L-isoleucine biosynthesis in Tessaracoccus oleiagri

Class: Amino-acid biosynthesis. Proteins placed by automatic annotation (unreviewed entries).

Sub-pathway: 2-oxobutanoate from L-threonine
Step 1 of 1: threonine ammonia-lyase (EC 4.3.1.19). Genes: ilvA (SAMN04488242_1443, A0A1G9JTH8)
  L-threonine = 2-oxobutanoate + NH4(+) [RHEA:22108]

Sub-pathway: 2-oxobutanoate from pyruvate
Step 1 of 3: (R)-citramalate synthase (EC 2.3.3.21). Genes: SAMN04488242_2011 (A0A1G9L4H9)
  pyruvate + acetyl-CoA + H2O = (3R)-citramalate + CoA + H(+) [RHEA:19045]

Sub-pathway: L-isoleucine from 2-oxobutanoate
Step 1 of 4: acetolactate synthase (EC 2.2.1.6). Genes: SAMN04488242_2002 (A0A1G9L421), SAMN04488242_2003 (A0A1G9L440)
  2 pyruvate + H(+) = (2S)-2-acetolactate + CO2 [RHEA:25249]
Step 2 of 4: ketol-acid reductoisomerase (NADP(+)) (EC 1.1.1.86); ketol-acid reductoisomerase [NAD(P)(+)] (EC 1.1.1.383). Genes: ilvC (SAMN04488242_2004, A0A1G9L424)
  (2R)-2,3-dihydroxy-3-methylbutanoate + NADP(+) = (2S)-2-acetolactate + NADPH + H(+) [RHEA:22068]
  (2R,3R)-2,3-dihydroxy-3-methylpentanoate + NADP(+) = (S)-2-ethyl-2-hydroxy-3-oxobutanoate + NADPH + H(+) [RHEA:13493]
Step 3 of 4: dihydroxy-acid dehydratase (EC 4.2.1.9). Genes: ilvD (SAMN04488242_1945, A0A1G9L1G6)
  (2R)-2,3-dihydroxy-3-methylbutanoate = 3-methyl-2-oxobutanoate + H2O [RHEA:24809]
  (2R,3R)-2,3-dihydroxy-3-methylpentanoate = (S)-3-methyl-2-oxopentanoate + H2O [RHEA:27694]
Step 3 of 4: dihydroxy-acid dehydratase (EC 4.2.1.9). Genes: ilvD (SAMN04488242_2090, A0A1G9L8H6)
  (2R,3R)-2,3-dihydroxy-3-methylpentanoate = (S)-3-methyl-2-oxopentanoate + H2O [RHEA:27694]
  (2R)-2,3-dihydroxy-3-methylbutanoate = 3-methyl-2-oxobutanoate + H2O [RHEA:24809]
Step 4 of 4: branched-chain-amino-acid transaminase (EC 2.6.1.42). Genes: SAMN04488242_0660 (A0A1G9I171)
  L-isoleucine + 2-oxoglutarate = (S)-3-methyl-2-oxopentanoate + L-glutamate [RHEA:24801]
  L-valine + 2-oxoglutarate = 3-methyl-2-oxobutanoate + L-glutamate [RHEA:24813]
  L-leucine + 2-oxoglutarate = 4-methyl-2-oxopentanoate + L-glutamate [RHEA:18321]
